Menaquinone biosynthesis in Chitinophaga japonensis

Class: Quinol/quinone metabolism. Proteins placed by automatic annotation (unreviewed entries).

Sub-pathway: menaquinol from 1,4-dihydroxy-2-naphthoate
Step 2 of 2: demethylmenaquinone methyltransferase (EC 2.1.1.163). Genes: menG (LX66_0239, A0A562TBC7)
  a 2-demethylmenaquinol + S-adenosyl-L-methionine = a menaquinol + S-adenosyl-L-homocysteine + H(+) [RHEA:42640]

Not placed at a step:
Member: futalosine hydrolase (EC 3.2.2.26). Genes: mqnB (LX66_0117, A0A562TAU2)
  futalosine + H2O = dehypoxanthine futalosine + hypoxanthine [RHEA:25904]
Member: aminodeoxyfutalosine synthase (EC 2.5.1.120). Genes: mqnE (LX66_4158, A0A562T044)
  3-[(1-carboxyvinyl)-oxy]benzoate + S-adenosyl-L-methionine + H2O = 6-amino-6-deoxyfutalosine + hydrogencarbonate + L-methionine + H(+) [RHEA:33075]
Member: 5,8-dihydroxy-2-naphthoate synthase (EC 4.1.99.29). Genes: mqnD (LX66_0118, A0A562TBS9)
  cyclic dehypoxanthinylfutalosinate = 1,4-dihydroxy-6-naphthoate + dihydroxyacetone [RHEA:33087]
Member: chorismate dehydratase (EC 4.2.1.151). Genes: mqnA (LX66_3765, A0A562SYX1)
  chorismate = 3-[(1-carboxyvinyl)-oxy]benzoate + H2O [RHEA:40051]
